Thiamine diphosphate biosynthesis in Candidatus Competibacter denitrificans Run_A_D11

Class: Cofactor biosynthesis. Proteins placed by automatic annotation (unreviewed entries).

Sub-pathway: 4-methyl-5-(2-phosphoethyl)-thiazole from 5-(2-hydroxyethyl)-4-methylthiazole
Step 1 of 1: hydroxyethylthiazole kinase (EC 2.7.1.50). Genes: thiM (BN873_610063, W6M6Y8)
  5-(2-hydroxyethyl)-4-methylthiazole + ATP = 4-methyl-5-(2-phosphooxyethyl)-thiazole + ADP + H(+) [RHEA:24212]

Sub-pathway: thiamine phosphate from 4-amino-2-methyl-5-diphosphomethylpyrimidine and 4-methyl-5-(2-phosphoethyl)-thiazole
Step 1 of 1: thiamine phosphate synthase (EC 2.5.1.3). Genes: thiE (BN873_240055, W6M3D6)
  2-[(2R,5Z)-2-carboxy-4-methylthiazol-5(2H)-ylidene]ethyl phosphate + 4-amino-2-methyl-5-(diphosphooxymethyl)pyrimidine + 2 H(+) = thiamine phosphate + CO2 + diphosphate [RHEA:47844]
  4-methyl-5-(2-phosphooxyethyl)-thiazole + 4-amino-2-methyl-5-(diphosphooxymethyl)pyrimidine + H(+) = thiamine phosphate + diphosphate [RHEA:22328]
  2-(2-carboxy-4-methylthiazol-5-yl)ethyl phosphate + 4-amino-2-methyl-5-(diphosphooxymethyl)pyrimidine + 2 H(+) = thiamine phosphate + CO2 + diphosphate [RHEA:47848]

Sub-pathway: thiamine diphosphate from thiamine phosphate
Step 1 of 1: thiamine-phosphate kinase (EC 2.7.4.16). Genes: thiL (BN873_160040, W6M295)
  thiamine phosphate + ATP = thiamine diphosphate + ADP [RHEA:15913]

Not placed at a step:
Other members. Genes: BN873_240054 (W6M3A6), BN873_770029 (W6M7P4)
